Organism: Heliornis fulica. Proteins placed by automatic annotation (unreviewed entries).

Member: non-specific serine/threonine protein kinase (EC 2.7.11.1). Genes: Dcaf1 (HELFUL_R01130, A0A7L2B0A3)
  L-seryl-[protein] + ATP = O-phospho-L-seryl-[protein] + ADP + H(+) [RHEA:17989]
  L-threonyl-[protein] + ATP = O-phospho-L-threonyl-[protein] + ADP + H(+) [RHEA:46608]
Member: small monomeric GTPase (EC 3.6.5.2). Genes: Rab40c (HELFUL_R07924, A0A7L2A9Q6), Rab40b (HELFUL_R00618, A0A7L2BAQ7)
  GTP + H2O = GDP + phosphate + H(+) [RHEA:19669]
Other members. Genes: Klhl15 (HELFUL_R13878, A0A7L2A9H3), Asb6 (HELFUL_R07860, A0A7L2AC46), Fbxo5 (HELFUL_R12314, A0A7L2ACM2), Cul3 (HELFUL_R01557, A0A7L2ACV3), Cblb (HELFUL_R02632, A0A7L2AD61), Prkn (HELFUL_R08569, A0A7L2ADI8), Cul2 (HELFUL_R11695, A0A7L2ADJ0), Rnf166 (HELFUL_R12733, A0A7L2AE44), Asb13 (HELFUL_R11373, A0A7L2AE86), Asb8 (HELFUL_R05489, A0A7L2AEL0), Rnf138 (HELFUL_R11301, A0A7L2AEX5), Fbxo45 (HELFUL_R02704, A0A7L2AF34), Sh3rf1 (HELFUL_R10004, A0A7L2AFR7), Asb14 (HELFUL_R01540, A0A7L2AFZ3), Asb2 (HELFUL_R12883, A0A7L2AGG5), Sh3rf3 (HELFUL_R03003, A0A7L2AGI7), Hectd1 (HELFUL_R09429, A0A7L2AGQ1), Wsb1 (HELFUL_R13550, A0A7L2AH77), Smurf1 (HELFUL_R00854, A0A7L2AHM0), Mkrn1_0 (HELFUL_R07665, A0A7L2AHR3), Spsb3 (HELFUL_R09192, A0A7L2AHW4), Asb3 (HELFUL_R08229, A0A7L2AID1), Siah2 (HELFUL_R13346, A0A7L2AIN7), Ube4b (HELFUL_R04566, A0A7L2AIQ2), Klhl17 (HELFUL_R02035, A0A7L2AJY2), Chfr (HELFUL_R03206, A0A7L2AK97), Socs5 (HELFUL_R11714, A0A7L2AKU4), Spsb1 (HELFUL_R09077, A0A7L2AKV3), Ddb1 (HELFUL_R12665, A0A7L2ALM5), Asb1 (HELFUL_R10018, A0A7L2ALT7), Uhrf1 (HELFUL_R07840, A0A7L2AMX1), Kctd21 (HELFUL_R11463, A0A7L2AMZ1), Asb15 (HELFUL_R10528, A0A7L2AND8), Asb5 (HELFUL_R09614, A0A7L2ANJ7), Uba6 (HELFUL_R07433, A0A7L2ANQ1), Asb9 (HELFUL_R09147, A0A7L2ANR9), Traf6 (HELFUL_R02682, A0A7L2AP19), Dtx1 (HELFUL_R02554, A0A7L2AP57), March11 (HELFUL_R12181, A0A7L2APK2), Dcaf13 (HELFUL_R00690, A0A7L2AQC2), Cul1 (HELFUL_R09913, A0A7L2AQI5), Fbxo31 (HELFUL_R05001, A0A7L2AR48), Socs7 (HELFUL_R01294, A0A7L2AR87), Dtx3l_0 (HELFUL_R00191, A0A7L2ARS1), Rnf2 (HELFUL_R13668, A0A7L2ARY0), Cul4b (HELFUL_R13299, A0A7L2AS13), March4 (HELFUL_R07244, A0A7L2ASF5), Ube4a (HELFUL_R05863, A0A7L2ATG2), Asb11 (HELFUL_R09152, A0A7L2ATL9), Wsb2 (HELFUL_R02553, A0A7L2ATX4), Cbl (HELFUL_R05347, A0A7L2ATY6), Asb7 (HELFUL_R02815, A0A7L2AU76), Socs6 (HELFUL_R01341, A0A7L2AV65), Socs1_0 (HELFUL_R01587, A0A7L2AVQ2), Socs3 (HELFUL_R09772, A0A7L2AVR2), Siah3 (HELFUL_R10794, A0A7L2AXG6), Nedd4l (HELFUL_R03852, A0A7L2AXH1), Rnf146 (HELFUL_R05384, A0A7L2AXV1), Nedd4 (HELFUL_R06287, A0A7L2AXX5), Rnf182_0 (HELFUL_R09647, A0A7L2AY52), Asb12 (HELFUL_R02271, A0A7L2AYI3), Anapc2 (HELFUL_R07659, A0A7L2AYI5), Rnf20 (HELFUL_R12616, A0A7L2AYP1), Rnf114 (HELFUL_R11189, A0A7L2AYQ3), Mylip (HELFUL_R03461, A0A7L2AZB0), Klhl36 (HELFUL_R01785, A0A7L2AZW6), Znrf3 (HELFUL_R08269, A0A7L2B0B7), Anapc16 (HELFUL_R01383, A0A7L2B0I1), Rnf185 (HELFUL_R05786, A0A7L2B0P2), Rnf182_1 (HELFUL_R07894, A0A7L2B0S8), Fbxo25 (HELFUL_R01093, A0A7L2B0V4), Klhl22 (HELFUL_R05801, A0A7L2B0X7), Ltn1_1 (HELFUL_R08049, A0A7L2B1F5), Ltn1_0 (HELFUL_R08048, A0A7L2B1G4), Hecw1 (HELFUL_R02009, A0A7L2B1S8), Spsb4 (HELFUL_R03829, A0A7L2B1U9), Spop (HELFUL_R01017, A0A7L2B2Y4), Uhrf2 (HELFUL_R08612, A0A7L2B356), Tiparp (HELFUL_R07950, A0A7L2B4C2), Trip12 (HELFUL_R07913, A0A7L2B4L4), Mib1 (HELFUL_R06626, A0A7L2B4W9), Asb18 (HELFUL_R14050, A0A7L2B5A3), Cish (HELFUL_R01129, A0A7L2B5E3), Asb10 (HELFUL_R03899, A0A7L2B653), Anapc5 (HELFUL_R06077, A0A7L2B698), Asb4 (HELFUL_R09177, A0A7L2B6D8), Rnf43 (HELFUL_R07850, A0A7L2B6J3), Dtx4 (HELFUL_R01888, A0A7L2B6K5), Ubac1 (HELFUL_R12545, A0A7L2B725), Klhl3 (HELFUL_R06833, A0A7L2B7L4), Crbn (HELFUL_R08225, A0A7L2B8E7), Tulp4 (HELFUL_R10591, A0A7L2B8L2), Rnf152 (HELFUL_R05729, A0A7L2B9D5), Ubr1 (HELFUL_R01427, A0A7L2B9D7), Neurl2 (HELFUL_R07941, A0A7L2B9G3), Dtx3l_1 (HELFUL_R10252, A0A7L2B9L2), Fbxo43 (HELFUL_R10615, A0A7L2BAL3), Klhl25 (HELFUL_R07971, A0A7L2BAU2), Klhl21 (HELFUL_R11086, A0A7L2BBF6), Ifi35_1 (HELFUL_R14630, A0A7L2BBY9), Socs4 (HELFUL_R01250, A0A7L2BCP1), Fbxo32 (HELFUL_R09544, A0A7L2BCV7), Ubr2 (HELFUL_R03538, A0A7L2BF82), Siah1 (HELFUL_R11116, A0A7L2BFP4), Rad18 (HELFUL_R03639, A0A7L2BG02)

Pathway: protein ubiquitination (protein modification) in Heliornis fulica.
